L-phenylalanine degradation in Penicillium steckii

Class: Amino-acid degradation. Proteins placed by automatic annotation (unreviewed entries).

Sub-pathway: acetoacetate and fumarate from L-phenylalanine
Step 6 of 6: fumarylacetoacetase (EC 3.7.1.2). Genes: PENSTE_c008G04425 (A0A1V6TDD3), PENSTE_c005G07709 (A0A1V6TKV7)
  4-fumarylacetoacetate + H2O = acetoacetate + fumarate + H(+) [RHEA:10244]

Not placed at a step:
Other members. Genes: PENSTE_c036G01653 (A0A1V6SKT5), PENSTE_c006G04659 (A0A1V6TFR9), PENSTE_c005G00200 (A0A1V6TK42), PENSTE_c005G06171 (A0A1V6TK98), PENSTE_c004G08848 (A0A1V6TNT6)
